C5-Branched dibasic acid metabolism - Bradyrhizobium dasycarpae
KEGG pathway bdy00660
Organism: Bradyrhizobium dasycarpae (Prokaryotes > Bacteria > Alphaproteobacteria > Bradyrhizobium)
The steps and any description are KEGG's general ones. This genome's genes are matched to them by orthology.
Only part of this genome's gene assignments is listed here.
Class: Metabolism > Carbohydrate metabolism

## Reactions
- (R)-2-Methylmalate <=> 2-Methylmaleate. (R)-2-Methylmalate <=> 2-Methylmaleate + H2O (R03896, EC 4.2.1.35). Catalysed by 3-isopropylmalate/(R)-2-methylmalate dehydratase small subunit: leuD (ACETMP_21810), leuD (ACETMP_22975).
- 2-Methylmaleate <=> D-erythro-3-Methylmalate. 2-Methylmaleate + H2O <=> D-erythro-3-Methylmalate (R03898, EC 4.2.1.35). Catalysed by 3-isopropylmalate/(R)-2-methylmalate dehydratase small subunit: leuD.
- Pyruvate => (S)-2-Acetolactate. (S)-2-Acetolactate + CO2 <=> 2 Pyruvate (R00226, EC 2.2.1.6). Catalysed by acetolactate synthase I/II/III large subunit: ACETMP_31270.
- Itaconate <=> Itaconyl-CoA. ATP + Itaconate + CoA <=> ADP + Orthophosphate + Itaconyl-CoA (R02404, EC 6.2.1.5). Catalysed by succinyl-CoA synthetase alpha subunit: sucD (ACETMP_22760); succinyl-CoA synthetase beta subunit: sucC (ACETMP_22770).
